IMP biosynthesis via de novo pathway in Clostridium tyrobutyricum DIVETGP

Class: Purine metabolism. Proteins placed by automatic annotation (unreviewed entries).

Sub-pathway: IMP from 5-formamido-1-(5-phospho-D-ribosyl)imidazole-4-carboxamide
Step 1 of 1: IMP cyclohydrolase (EC 3.5.4.10); phosphoribosylaminoimidazolecarboxamide formyltransferase (EC 2.1.2.3). Genes: purH (CTDIVETGP_2602, W6NKZ6)
  IMP + H2O = 5-formamido-1-(5-phospho-D-ribosyl)imidazole-4-carboxamide [RHEA:18445]
  (6R)-10-formyltetrahydrofolate + 5-amino-1-(5-phospho-beta-D-ribosyl)imidazole-4-carboxamide = 5-formamido-1-(5-phospho-D-ribosyl)imidazole-4-carboxamide + (6S)-5,6,7,8-tetrahydrofolate [RHEA:22192]

Sub-pathway: N(1)-(5-phospho-D-ribosyl)glycinamide from 5-phospho-alpha-D-ribose 1-diphosphate
Step 1 of 2: amidophosphoribosyltransferase (EC 2.4.2.14). Genes: purF (CTDIVETGP_2605, W6N848)
  5-phospho-beta-D-ribosylamine + L-glutamate + diphosphate = 5-phospho-alpha-D-ribose 1-diphosphate + L-glutamine + H2O [RHEA:14905]
Step 2 of 2: phosphoribosylamine--glycine ligase (EC 6.3.4.13). Genes: purD (CTDIVETGP_2601, W6N7N3)
  5-phospho-beta-D-ribosylamine + glycine + ATP = N(1)-(5-phospho-beta-D-ribosyl)glycinamide + ADP + phosphate + H(+) [RHEA:17453]

Sub-pathway: N(2)-formyl-N(1)-(5-phospho-D-ribosyl)glycinamide from N(1)-(5-phospho-D-ribosyl)glycinamide (10-formyl THF route)
Step 1 of 1: phosphoribosylglycinamide formyltransferase 1 (EC 2.1.2.2). Genes: purN (CTDIVETGP_2603, W6N732)
  N(1)-(5-phospho-beta-D-ribosyl)glycinamide + (6R)-10-formyltetrahydrofolate = N(2)-formyl-N(1)-(5-phospho-beta-D-ribosyl)glycinamide + (6S)-5,6,7,8-tetrahydrofolate + H(+) [RHEA:15053]

Sub-pathway: 5-amino-1-(5-phospho-D-ribosyl)imidazole from N(2)-formyl-N(1)-(5-phospho-D-ribosyl)glycinamide
Step 2 of 2: phosphoribosylformylglycinamidine cyclo-ligase (EC 6.3.3.1). Genes: purM (CTDIVETGP_2604, W6NAE5)
  2-formamido-N(1)-(5-O-phospho-beta-D-ribosyl)acetamidine + ATP = 5-amino-1-(5-phospho-beta-D-ribosyl)imidazole + ADP + phosphate + H(+) [RHEA:23032]

Sub-pathway: 5-amino-1-(5-phospho-D-ribosyl)imidazole-4-carboxylate from 5-amino-1-(5-phospho-D-ribosyl)imidazole (N5-CAIR route)
Step 2 of 2: 5-(carboxyamino)imidazole ribonucleotide mutase (EC 5.4.99.18). Genes: purE (CTDIVETGP_2607, W6NL04)
  5-carboxyamino-1-(5-phospho-D-ribosyl)imidazole + H(+) = 5-amino-1-(5-phospho-D-ribosyl)imidazole-4-carboxylate [RHEA:13193]

Sub-pathway: 5-amino-1-(5-phospho-D-ribosyl)imidazole-4-carboxamide from 5-amino-1-(5-phospho-D-ribosyl)imidazole-4-carboxylate
Step 1 of 2: phosphoribosylaminoimidazolesuccinocarboxamide synthase (EC 6.3.2.6). Genes: purC (CTDIVETGP_2606, W6N7N9)
  5-amino-1-(5-phospho-D-ribosyl)imidazole-4-carboxylate + L-aspartate + ATP = (2S)-2-[5-amino-1-(5-phospho-beta-D-ribosyl)imidazole-4-carboxamido]succinate + ADP + phosphate + 2 H(+) [RHEA:22628]
Step 2 of 2: adenylosuccinate lyase (EC 4.3.2.2). Genes: CTDIVETGP_0269 (W6N4Y2)
  N(6)-(1,2-dicarboxyethyl)-AMP = fumarate + AMP [RHEA:16853]
  (2S)-2-[5-amino-1-(5-phospho-beta-D-ribosyl)imidazole-4-carboxamido]succinate = 5-amino-1-(5-phospho-beta-D-ribosyl)imidazole-4-carboxamide + fumarate [RHEA:23920]
